Organism: Oryza brachyantha
Source: PlantRegMap
Method: promoter scan with the factor's binding motif, no further support

Genes with the motif in their promoter (596):
OB0037G10420, OB12G24700, OB12G26760, OB03G17520, OB03G17960, OB02G28100, OB03G31450, OB06G15500, OB04G36030, OB05G28960, OB10G25720, OB05G19990, OB08G28980, OB11G17560, OB01G38680, OB05G33060, OB08G29590, OB02G25820, OB04G23530, OB06G22320, OB03G19960, OB02G20100, OB02G29600, OB08G23690, EPlOBRG00000001780,
OB01G52050, OB01G33190, OB02G28270, OB05G18090, OB01G38960, OB04G18210, OB08G26010, OB12G17440, OB01G11500, OB02G10240, OB11G13190, OB09G15080, EPlOBRG00000000290, OB04G12280, EPlOBRG00000000133, OB06G11300, OB12G13260, OB03G18900, EPlOBRG00000001344, OB03G22430, OB07G27750, OB11G17300, OB11G20990, OB0128G10030, OB03G48850,
OB03G32520, OB02G24070, OB08G19400, EPlOBRG00000000269, OB12G25480, OB04G30920, OB02G32580, OB08G29570, OB06G32770, OB06G31640, OB04G31790, OB08G14120, OB06G32640, OB09G22870, OB02G44520, OB10G21700, OB05G33870, OB01G46130, OB06G24360, OB03G22930, OB02G42480, OB09G10900, OB12G15610, OB02G34370, OB04G37530,
OB05G15400, OB03G22320, OB01G14990, OB01G41050, OB07G11580, OB02G15140, OB01G26530, OB01G47420, OB03G25240, OB07G14970, OB04G18820, OB04G16800, OB11G27760, OB07G15830, OB01G49420, OB07G25530, OB03G32390, OB01G30760, OB08G29010, OB03G41200, OB11G20280, OB03G27630, OB10G11240, OB02G36260, OB11G13880,
EPlOBRG00000000723, OB03G26660, OB12G15990, OB02G12200, OB12G24030, OB08G28660, OB09G12030, OB09G13270, OB12G21230, OB04G24030, OB10G19470, OB02G41860, OB01G54990, OB07G18550, OB02G22370, OB03G28710, OB05G32200, OB04G37820, OB04G19420, OB06G19670, OB01G52500, OB09G13870, OB03G10180, OB12G17280, OB02G40760,
OB02G24160, OB01G16190, OB02G21250, OB01G42840, OB04G24050, OB07G14260, OB05G16010, EPlOBRG00000000074, OB10G12660, OB03G23440, OB07G20450, OB10G10450, OB08G18780, OB07G12920, OB03G39500, OB02G41130, OB02G17270, OB08G17980, OB04G34130, OB05G22950, OB0075G10010, OB07G18540, OB08G23400, OB05G31620, EPlOBRG00000001584,
OB02G42930, OB10G13770, OB02G29500, OB05G21480, OB04G25700, OB07G25110, OB03G40050, OB12G17250, OB06G21590, OB02G42690, OB08G13330, OB03G10480, OB05G15440, OB04G16560, OB03G21590, OB03G39210, OB02G21800, OB05G35730, OB03G31520, OB10G21570, OB11G17590, OB03G30700, OB05G29580, EPlOBRG00000000817, OB11G16240,
OB09G24180, OB03G38900, OB06G10020, OB09G27290, OB10G22040, OB06G12950, OB03G43490, OB12G14850, OB01G39330, OB12G20220, OB08G16760, OB05G33910, OB05G28680, OB01G39840, OB01G16350, OB08G16410, OB01G26070, OB12G26350, OB02G21350, OB06G11370, OB03G25760, OB01G40860, OB04G18010, OB01G35570, OB01G47230,
OB02G24670, OB04G34980, EPlOBRG00000000222, OB03G46700, OB04G16680, OB06G12880, OB03G15120, OB01G48690, OB03G36510, OB02G26750, OB03G35700, OB03G34360, OB01G30750, OB03G38780, EPlOBRG00000001979, OB05G25390, OB01G54320, OB05G29050, OB03G14050, OB05G10320, OB01G50660, OB03G12940, OB10G19230, OB07G14090, OB06G23750,
OB02G43600, EPlOBRG00000000013, OB02G35670, OB02G20930, EPlOBRG00000000946, OB04G29220, OB01G21570, OB07G17570, OB02G43340, OB03G28520, OB02G13120, OB01G32600, OB01G52150, OB07G19170, OB09G10740, OB09G23430, OB05G15170, OB05G13210, OB06G16030, OB02G19560, EPlOBRG00000000663, OB07G14310, OB07G13510, OB02G14850, OB07G28870,
OB01G19680, OB01G24980, OB02G19710, OB03G33180, OB07G23200, OB06G28430, OB01G40890, OB05G27600, OB10G25300, OB01G11790, OB04G12730, OB08G15120, OB10G17460, OB11G26320, OB10G15760, OB09G15850, OB06G17870, EPlOBRG00000000287, EPlOBRG00000000611, OB12G26990, OB04G29310, OB11G21250, OB03G36660, OB06G33330, EPlOBRG00000000916,
OB01G31040, OB10G10260, OB07G30360, OB01G38160, OB08G24350, OB03G46540, OB04G17570, OB05G14350, OB03G30280, OB03G45940, EPlOBRG00000000337, OB01G30740, OB11G11650, OB04G22520, OB07G10010, OB12G18340, OB01G33230, OB02G10250, OB12G22310, EPlOBRG00000002077, OB02G30660, OB04G36640, OB08G13780, OB05G30800, OB09G22260,
OB10G11530, OB06G29240, OB08G19940, OB11G24180, OB08G13580, OB06G28690, OB11G27740, OB10G18220, EPlOBRG00000002017, OB06G13330, OB01G27490, OB02G33310, OB04G21840, OB02G24170, OB01G31190, OB01G27500, OB03G38000, OB11G12660, OB09G11530, OB02G31180, OB02G42190, OB04G24410, OB03G15510, OB08G29070, OB03G37380,
OB04G29420, OB12G24330, OB09G12260, OB01G54220, OB04G28110, EPlOBRG00000000365, OB12G25050, OB01G39730, OB06G14280, OB07G11340, EPlOBRG00000000828, OB07G18970, OB07G17550, OB08G21110, OB10G10410, OB11G13000, OB05G19200, EPlOBRG00000000136, OB03G18270, OB02G20560, OB05G13720, OB05G32710, EPlOBRG00000000186, OB09G20590, OB08G28360,
OB03G37110, OB09G12880, OB03G24540, OB0111G10020, OB03G16270, OB10G24890, OB12G10090, OB02G40550, OB02G38120, OB01G15320, OB03G29610, OB06G23130, OB03G34460, OB04G24850, OB04G13350, OB11G12860, OB11G22970, OB06G10040, OB05G19440, OB01G34600, OB10G12460, EPlOBRG00000000225, OB03G17270, OB05G32350, EPlOBRG00000001951,
EPlOBRG00000000359, OB08G13520, OB04G18510, OB04G25920, OB06G31530, OB03G19610, OB02G20980, OB12G10040, OB05G31660, OB04G20300, OB03G12570, OB02G44010, OB08G17510, OB07G22770, OB02G24610, OB01G42370, EPlOBRG00000000262, OB12G10750, OB11G13330, OB01G18290, OB06G31990, OB05G30130, OB01G22400, OB02G22290, OB06G28870,
OB02G29390, OB05G14930, OB05G21390, OB01G43320, EPlOBRG00000000386, OB06G25390, OB01G49860, OB01G40850, OB04G28910, OB04G23830, OB12G16330, OB10G17620, OB04G28970, OB02G41470, EPlOBRG00000001462, EPlOBRG00000001381, OB06G20570, EPlOBRG00000001079, OB01G31450, OB04G17870, OB01G27690, OB12G16050, OB03G25970, OB08G14300, OB01G33360,
OB02G30320, OB01G40070, OB12G12800, OB03G15040, EPlOBRG00000000219, OB01G42120, OB03G28880, EPlOBRG00000000981, OB04G10160, OB01G31650, OB04G24280, OB06G28860, OB02G12960, OB07G26620, OB12G25640, OB07G15740, OB02G29990, OB04G18420, OB08G10400, OB09G25520, EPlOBRG00000000694, OB01G22360, OB03G30000, OB03G49000, OB06G22280,
OB01G10490, OB03G22550, OB11G24730, OB09G15140, OB03G44100, OB05G20280, OB11G20580, OB07G22500, OB09G19690, OB08G20540, OB06G22890, OB05G23040, OB09G14750, OB11G23570, OB01G31620, OB01G54560, OB01G46110, OB11G14550, OB03G10300, OB01G48730, OB03G34140, OB03G29380, OB04G11300, OB05G33380, OB06G21020,
OB09G17730, OB08G14810, OB04G16740, EPlOBRG00000001077, EPlOBRG00000001996, OB05G18800, OB07G30320, OB07G18820, OB08G30240, OB10G23360, OB04G11580, OB12G23120, OB03G11940, OB06G34940, OB01G17880, OB06G11460, OB02G21710, OB01G33640, OB06G10030, OB05G24870, OB07G14160, OB05G17490, OB06G16590, OB07G28330, OB02G24710,
OB04G18030, OB01G25020, EPlOBRG00000000343, OB01G27300, OB10G18410, OB12G23230, OB08G22870, OB10G19130, OB02G40470, OB02G13890, OB02G25160, OB03G30850, OB03G10710, OB12G26220, OB06G31240, OB07G32400, OB01G54330, OB03G31540, OB12G16360, OB04G30140, OB02G25650, OB01G41460, OB04G17990, OB08G10040, OB10G16670,
OB01G53970, OB01G13970, OB06G35580, OB09G16160, OB02G36570, OB03G27050, OB11G15320, EPlOBRG00000000520, OB05G26120, OB08G11900, EPlOBRG00000000713, OB01G38740, OB03G45200, OB05G25510, OB10G17640, OB04G36470, OB03G32850, OB01G42660, OB04G14920, OB03G47820, OB05G24350, OB01G51840, OB11G26310, OB05G21370, OB02G24680,
OB01G38430, OB10G25240, OB12G26300, OB07G17650, OB02G33530, OB03G45910, OB06G26950, OB02G38580, EPlOBRG00000000951, OB10G10900, OB12G17270, OB03G48010, EPlOBRG00000000549, OB01G21480, OB01G53510, OB08G10250, OB01G18900, OB06G23380, OB09G20150, OB04G23840, OB07G22430, OB11G12410, OB05G34890, EPlOBRG00000001550, OB06G23790,
OB10G20630, OB07G25190, OB02G32530, EPlOBRG00000000844, OB01G14030, OB10G22330, OB09G15040, OB01G50690, OB08G21230, OB08G24770, OB03G11490, OB03G30360, OB05G33960, OB07G16920, OB08G25530, OB11G10620, OB12G22590, OB06G18010, OB03G31680, OB09G12850, OB04G25110

Regulon: OB05G15660 targets
